Fatty acids biosynthesis in Marinitoga piezophila KA3

Genome GCF_000255135.1 (Thermotogota); 9 of 15 orthologous groups present.

- AccB, Biotin carboxyl carrier protein (COG0511): MARPI_RS09170 (WP_014297314.1, 138 aa)
- FabD, Malonyl CoA-acyl carrier protein transacylase (COG0331; EC 2.3.1.39): MARPI_RS00245 (WP_014295579.1, 296 aa)
- FabH, 3-oxoacyl-[acyl-carrier-protein] synthase III (COG0332; EC 2.3.1.41;EC 2.3.1.180): MARPI_RS00235 (WP_014295577.1, 293 aa), MARPI_RS04405 (WP_014296383.1, 337 aa)
- FabG, 3-oxoacyl-[acyl-carrier-protein] reductase (COG1028; EC 1.1.1.100): MARPI_RS00460 (WP_014295619.1, 249 aa), MARPI_RS02375 (WP_014295999.1, 245 aa), MARPI_RS09180 (WP_014297316.1, 243 aa)
- FabA, 3-hydroxymyristoyl/3-hydroxydecanoyl-[acyl carrier protein] dehydratase (COG0764; EC 4.2.1.59): MARPI_RS00230 (WP_014295576.1, 142 aa)
- FabB, 3-oxoacyl-[acyl-carrier-protein] synthase (COG0304; EC 2.3.1.41): MARPI_RS00220 (WP_014295574.1, 409 aa)
- PaaJ, Acetyl-CoA acetyltransferase (COG0183; EC 2.3.1.9): MARPI_RS02380 (WP_014296000.1, 401 aa)
- FadB, 3-hydroxyacyl-CoA dehydrogenase (COG1250; EC 1.1.1.35): MARPI_RS02585 (WP_014296039.1, 298 aa)
- AcpP, Acyl carrier protein (COG0236): MARPI_RS03210 (WP_014296162.1, 84 aa), MARPI_RS03705 (WP_014296255.1, 80 aa)
Not found in this genome: AccA (COG0825), AccC (COG0439), AccD (COG0777), FabI (COG0623), CaiD (COG1024), CaiA (COG1960)
